Dimethylallyl diphosphate biosynthesis in Desulfobotulus alkaliphilus

Class: Isoprenoid biosynthesis. Proteins placed by automatic annotation (unreviewed entries).

Sub-pathway: dimethylallyl diphosphate from (2E)-4-hydroxy-3-methylbutenyl diphosphate
Step 1 of 1: 4-hydroxy-3-methylbut-2-enyl diphosphate reductase (EC 1.17.7.4). Genes: ispH (LZ24_01277, A0A562RXS1)
  dimethylallyl diphosphate + 2 oxidized [2Fe-2S]-[ferredoxin] + H2O = (2E)-4-hydroxy-3-methylbut-2-enyl diphosphate + 2 reduced [2Fe-2S]-[ferredoxin] + 2 H(+) [RHEA:24825]
  isopentenyl diphosphate + 2 oxidized [2Fe-2S]-[ferredoxin] + H2O = (2E)-4-hydroxy-3-methylbut-2-enyl diphosphate + 2 reduced [2Fe-2S]-[ferredoxin] + 2 H(+) [RHEA:24488]
